# Protein modification > phosphorylation > TKL protein kinase superfamily > RLCK-VIII receptor-like protein kinase families

Organism: Musa acuminata
Source: MapMan bin assignment (PLAZA 5.0)

Protein modification > phosphorylation > TKL protein kinase superfamily > RLCK-VIII receptor-like protein kinase families > receptor-like protein kinase (RLCK-VIII) (13):
Ma01_g23670, Ma02_g02420, Ma02_g22790, Ma03_g00970, Ma03_g01970, Ma03_g12540, Ma03_g22460, Ma05_g27950, Ma07_g11150, Ma08_g10650, Ma08_g32460, Ma11_g04590, Ma11_g13730

Protein modification > phosphorylation > TKL protein kinase superfamily > RLCK-VIII receptor-like protein kinase families > receptor-like protein kinase (RLCK-VIII-sis) (1):
Ma06_g38420

Identifier: 18.4.1.38
Parent bin: Protein modification > phosphorylation > TKL protein kinase superfamily
Child terms with annotated genes: Protein modification > phosphorylation > TKL protein kinase superfamily > RLCK-VIII receptor-like protein kinase families > receptor-like protein kinase (RLCK-VIII) (13); Protein modification > phosphorylation > TKL protein kinase superfamily > RLCK-VIII receptor-like protein kinase families > receptor-like protein kinase (RLCK-VIII-sis) (1)
